# Cationic antimicrobial peptide (CAMP) resistance - Afipia carboxydohydrogena
KEGG pathway pcax01503
Organism: Afipia carboxydohydrogena (Prokaryotes > Bacteria > Alphaproteobacteria > Afipia)
Derived from the reference map by orthology, which does not show that the pathway is active here.
Class: Human Diseases > Drug resistance: antimicrobial

Interactions and regulation (reference wiring, genes placed by orthology):
* Key: -> activation, -| inhibition, => induced expression, =| repressed expression, --- binding, -+- dissociation, ..> indirect effect, -/- lost interaction, ... state change.
* AFIC_001726 [acrA]/AFIC_001869 [acrA] --- AFIC_001727 [acrB]/AFIC_001870 [acrB]
* the complex of AFIC_001726 [acrA]/AFIC_001869 [acrA] + AFIC_001727 [acrB]/AFIC_001870 [acrB] --- AFIC_001759 [tolC]/AFIC_002139 [tolC]
* lpxA -> KDO2-lipid A

Genes:
* AFIC_001839: N-acetylmuramoyl-L-alanine amidase [K01448; EC 3.5.1.28]
* AFIC_000244: L,D-transpeptidase [K19236]
* AFIC_000607: L,D-transpeptidase [K19236]
* AFIC_002311: L,D-transpeptidase [K19236]
* AFIC_002448: L,D-transpeptidase family protein [K19236]
* AFIC_002593: L,D-transpeptidase [K19236]
* AFIC_002798: L,D-transpeptidase [K19236]
* AFIC_002998: L,D-transpeptidase [K19236]
* AFIC_001004: DegQ family serine endoprotease [K04771; EC 3.4.21.107]
* AFIC_002052: Do family serine endopeptidase [K04771; EC 3.4.21.107]
* AFIC_001726: efflux RND transporter periplasmic adaptor subunit [K03585]
* AFIC_001869: efflux RND transporter periplasmic adaptor subunit [K03585]
* AFIC_001727: multidrug efflux RND transporter permease subunit [K18138]
* AFIC_001870: efflux RND transporter permease subunit [K18138]
* AFIC_001759: TolC family outer membrane protein [K12340]
* AFIC_002139: TolC family outer membrane protein [K12340]
* lpxA (AFIC_001592): acyl-ACP--UDP-N-acetylglucosamine O-acyltransferase [K00677; EC 2.3.1.129]
